A KEGG organism pathway
Organism: Ralstonia pseudosolanacearum GMI1000 (Prokaryotes > Bacteria > Betaproteobacteria > Ralstonia)
Derived from the reference map by orthology, which does not show that the pathway is active here.

Reactions:
- epsilon-Caprolactone => 6-Hydroxyhexanoic acid. epsilon-Caprolactone + H2O <=> 6-Hydroxyhexanoic acid (R03751, EC 3.1.1.17, 3.1.1.83). Catalysed by gluconolactonase: RSp0824; epsilon-lactone hydrolase: RSc0439.
- Adipyl-CoA => 5-Carboxy-2-pentenoyl-CoA. Adipyl-CoA + FAD <=> 5-Carboxy-2-pentenoyl-CoA + FADH2 (R06943, EC 1.3.99.-). Catalysed by acyl-CoA dehydrogenase: RSp0687.
- 5-Carboxy-2-pentenoyl-CoA => (3S)-3-Hydroxyadipyl-CoA. 5-Carboxy-2-pentenoyl-CoA + H2O <=> (3S)-3-Hydroxyadipyl-CoA (R06942, EC 4.2.1.17). Catalysed by enoyl-CoA hydratase: paaF (RSc2872).

This pathway is Caprolactam degradation - Ralstonia pseudosolanacearum GMI1000.
KEGG pathway rso00930
Class: Metabolism > Xenobiotics biodegradation and metabolism
